L-serine biosynthesis in Marinithermus hydrothermalis DSM 14884

Class: Amino-acid biosynthesis. Proteins placed by automatic annotation (unreviewed entries).

Sub-pathway: L-serine from 3-phospho-D-glycerate
Step 1 of 3: phosphoglycerate dehydrogenase (EC 1.1.1.95); 2-oxoglutarate reductase (EC 1.1.1.399). Genes: Marky_1168 (F2NPA7)
  (2R)-3-phosphoglycerate + NAD(+) = 3-phosphooxypyruvate + NADH + H(+) [RHEA:12641]
  (R)-2-hydroxyglutarate + NAD(+) = 2-oxoglutarate + NADH + H(+) [RHEA:49612]
